Path2Models BMID000000142025: Fatty acid degradation
Organism: Collimonas fungivorans (strain Ter331)
35 reactions and 42 genes.
The model assigns no subsystems; reactions are grouped by the KEGG pathway of their KEGG reaction, so a group may be only a fragment of its pathway. Arrows are two-way because the pipeline did not curate directions.

reaction | equation | compartment | EC | gene rule | PMID
MNXR54966_i: Palmitoyl-CoA:oxygen 2-oxidoreductase | H(+) + palmitoyl-CoA + FAD <=> H(+) + FADH2 + (E)-hexadec-2-enoyl-CoA | intracellular | 1.3.3.6, 1.3.8.7, 1.3.8.8, 1.3.8.9, 1.3.99.-, 1.3.99.13, 1.3.99.3 | CFU_1137 or CFU_1206 | -
MNXR1871_i: (S)-3-Hydroxyhexadecanoyl-CoA hydro-lyase | H2O + (E)-hexadec-2-enoyl-CoA <=> (S)-3-hydroxypalmitoyl-CoA | intracellular | 4.2.1.17, 4.2.1.74 | CFU_0708 or CFU_1211 or CFU_2001 | -
MNXR2906_i: (S)-3-Hydroxyhexadecanoyl-CoA:NAD+ oxidoreductase | H(+) + NADH(2-) + 3-oxopalmitoyl-CoA(4-) <=> NAD(+) + (S)-3-hydroxypalmitoyl-CoA | intracellular | 1.1.1.211, 1.1.1.35 | CFU_0534 or CFU_1211 | -
MNXR2899_i: (S)-3-Hydroxybutanoyl-CoA:NAD+ oxidoreductase | H(+) + NADH(2-) + acetoacetyl-CoA(4-) <=> (S)-3-hydroxybutanoyl-CoA(4-) + NAD(+) | intracellular | 1.1.1.157, 1.1.1.211, 1.1.1.35 | CFU_0534 or CFU_1211 | -
MNXR1863_i: (S)-3-Hydroxybutanoyl-CoA hydro-lyase | H2O + crotonoyl-CoA(4-) <=> (S)-3-hydroxybutanoyl-CoA(4-) | intracellular | 4.2.1.-, 4.2.1.116, 4.2.1.17, 4.2.1.55 | CFU_0708 or CFU_1211 or CFU_2001 or MetaCyc_GJNH_2013_MONOMER | -
MNXR6494_i: (S)-3-Hydroxybutanoyl-CoA 3-epimerase | (R)-3-hydroxybutanoyl-CoA(4-) <=> (S)-3-hydroxybutanoyl-CoA(4-) | intracellular | 5.1.2.3 | CFU_1211 or MetaCyc_GJNH_1218_MONOMER | -
MNXR2901_i: (S)-hydroxyhexanoyl-CoA:NAD+ oxidoreductase | H(+) + NADH(2-) + 3-oxohexanoyl-CoA <=> (S)-3-hydroxyhexanoyl-CoA + NAD(+) | intracellular | 1.1.1.211, 1.1.1.35 | CFU_0534 or CFU_1211 | -
MNXR1866_i: (S)-Hydroxyhexanoyl-CoA hydro-lyase | H2O + trans-hex-2-enoyl-CoA <=> (S)-3-hydroxyhexanoyl-CoA | intracellular | 4.2.1.-, 4.2.1.17, 4.2.1.74 | CFU_0708 or CFU_1211 or CFU_2001 | -
MNXR2902_i: (S)-hydroxyoctanoyl-CoA:NAD+ oxidoreductase | H(+) + NADH(2-) + 3-oxooctanoyl-CoA <=> (S)-3-hydroxyoctanoyl-CoA + NAD(+) | intracellular | 1.1.1.211, 1.1.1.35 | CFU_0534 or CFU_1211 | -
MNXR1867_i: (S)-Hydroxyoctanoyl-CoA hydro-lyase | H2O + trans-oct-2-enoyl-CoA <=> (S)-3-hydroxyoctanoyl-CoA | intracellular | 4.2.1.17, 4.2.1.74 | CFU_0708 or CFU_1211 or CFU_2001 | -
MNXR2903_i: (S)-hydroxydecanoyl-CoA:NAD+ oxidoreductase | H(+) + NADH(2-) + 3-oxodecanoyl-CoA <=> (S)-3-hydroxydecanoyl-CoA + NAD(+) | intracellular | 1.1.1.211, 1.1.1.35 | CFU_0534 or CFU_1211 | -
MNXR1868_i: (S)-Hydroxydecanoyl-CoA hydro-lyase | H2O + trans-dec-2-enoyl-CoA <=> (S)-3-hydroxydecanoyl-CoA | intracellular | 4.2.1.17, 4.2.1.74 | CFU_0708 or CFU_1211 or CFU_2001 or MetaCyc_GJNH_2013_MONOMER or MetaCyc_GJNH_535_MONOMER or MetaCyc_GJNH_537_MONOMER or MetaCyc_GJNH_551_MONOMER or MetaCyc_GJNH_552_MONOMER or MetaCyc_GJNH_709_MONOMER or MetaCyc_GJNH_2014_MONOMER or MetaCyc_GJNH_2761_MONOMER | -
MNXR20782_i: rubredoxin:NAD+ oxidoreductase | H(+) + 2 a reduced rubredoxin + NAD(+) <=> NADH(2-) + 2 an oxidized rubredoxin | intracellular | 1.18.1.1, 1.18.1.3, 1.18.1.4 | CFU_0845 or CFU_0345 or MetaCyc_GJNH_851_MONOMER | -
MNXR2904_i: (S)-3-hydroxydodecanoyl-CoA:NAD+ oxidoreductase | H(+) + NADH(2-) + 3-oxolauroyl-CoA <=> (S)-3-hydroxylauroyl-CoA + NAD(+) | intracellular | 1.1.1.211, 1.1.1.35 | CFU_0534 or CFU_1211 | -
MNXR1869_i: (S)-3-Hydroxydodecanoyl-CoA hydro-lyase | H2O + trans-dodec-2-enoyl-CoA(4-) <=> (S)-3-hydroxylauroyl-CoA | intracellular | 4.2.1.17, 4.2.1.74 | CFU_0708 or CFU_1211 or CFU_2001 | -
MNXR5765_i: primary_alcohol:NAD+ oxidoreductase | H(+) + NADH(2-) + aldehyde <=> NAD(+) + a primary alcohol | intracellular | 1.1.1.1, 1.1.1.71 | CFU_2422 or CFU_3297 or MetaCyc_GJNH_1521_MONOMER or MetaCyc_GJNH_2248_MONOMER or MetaCyc_GJNH_3185_MONOMER or MetaCyc_GJNH_3719_MONOMER | -
MNXR2905_i: (S)-3-Hydroxytetradecanoyl-CoA:NAD+ oxidoreductase | H(+) + NADH(2-) + 3-oxotetradecanoyl-CoA <=> (S)-3-hydroxytetradecanoyl-CoA + NAD(+) | intracellular | 1.1.1.211, 1.1.1.35 | CFU_0534 or CFU_1211 | -
MNXR1870_i: (S)-3-Hydroxytetradecanoyl-CoA hydro-lyase | H2O + trans-tetradec-2-enoyl-CoA <=> (S)-3-hydroxytetradecanoyl-CoA | intracellular | 4.2.1.17, 4.2.1.74 | CFU_0708 or CFU_1211 or CFU_2001 | -
MNXR5569_i: Aldehyde:NAD+ oxidoreductase | H2O + aldehyde + NAD(+) <=> 2 H(+) + NADH(2-) + fatty acid anion | intracellular | 1.2.1.3, 1.2.1.5 | CFU_1655 or CFU_2195 or CFU_2272 or CFU_3809 or MetaCyc_GJNH_640_MONOMER or MetaCyc_GJNH_324_MONOMER or MetaCyc_GJNH_1665_MONOMER or MetaCyc_GJNH_2205_MONOMER or MetaCyc_GJNH_2281_MONOMER | -
MNXR54963_i: Decanoyl-CoA:(acceptor) 2,3-oxidoreductase | H(+) + FADH2 + trans-dec-2-enoyl-CoA <=> H(+) + decanoyl-CoA + FAD | intracellular | 1.3.3.6, 1.3.8.7, 1.3.8.8, 1.3.99.-, 1.3.99.13, 1.3.99.3 | CFU_1137 or CFU_1206 | -
MNXR346_i: Decanoyl-CoA:acetyl-CoA C-acyltransferase | CoA + 3-oxolauroyl-CoA <=> acetyl-CoA(4-) + decanoyl-CoA | intracellular | 2.3.1.155, 2.3.1.16, 2.3.1.9 | CFU_0535 | -
MNXR343_i: butanoyl-CoA:acetyl-CoA C-butanoyltransferase | CoA + 3-oxohexanoyl-CoA <=> acetyl-CoA(4-) + butanoyl-CoA | intracellular | 2.3.1.155, 2.3.1.16, 2.3.1.9 | CFU_0489 or CFU_1212 or CFU_3460 or CFU_4265 or CFU_0535 | -
MNXR344_i: Hexanoyl-CoA:acetyl-CoA C-acyltransferase | CoA + 3-oxooctanoyl-CoA <=> acetyl-CoA(4-) + hexanoyl-CoA | intracellular | 2.3.1.155, 2.3.1.16, 2.3.1.9 | CFU_0535 | -
MNXR345_i: Octanoyl-CoA:acetyl-CoA C-acyltransferase | CoA + 3-oxodecanoyl-CoA <=> acetyl-CoA(4-) + octanoyl-CoA(4-) | intracellular | 2.3.1.155, 2.3.1.16, 2.3.1.9 | CFU_0535 | -
MNXR347_i: Lauroyl-CoA:acetyl-CoA C-acyltransferase | CoA + 3-oxotetradecanoyl-CoA <=> acetyl-CoA(4-) + lauroyl-CoA(4-) | intracellular | 2.3.1.155, 2.3.1.16, 2.3.1.9 | CFU_0535 | -
MNXR348_i: myristoyl-CoA:acetylCoA C-myristoyltransferase | CoA + 3-oxopalmitoyl-CoA(4-) <=> acetyl-CoA(4-) + myristoyl-CoA(4-) | intracellular | 2.3.1.155, 2.3.1.16, 2.3.1.9 | CFU_0535 | -
MNXR341_i: Acetyl-CoA:acetyl-CoA C-acetyltransferase | CoA + acetoacetyl-CoA(4-) <=> 2 acetyl-CoA(4-) | intracellular | 2.3.1.16, 2.3.1.9 | CFU_0489 or CFU_1212 or CFU_3460 or CFU_4265 | -
MNXR54965_i: Tetradecanoyl-CoA:(acceptor) 2,3-oxidoreductase | H(+) + myristoyl-CoA(4-) + FAD <=> H(+) + FADH2 + trans-tetradec-2-enoyl-CoA | intracellular | 1.3.3.6, 1.3.8.7, 1.3.8.8, 1.3.8.9, 1.3.99.-, 1.3.99.13, 1.3.99.3 | CFU_1137 or CFU_1206 | -
MNXR54964_i: Lauroyl-CoA:(acceptor) 2,3-oxidoreductase | H(+) + lauroyl-CoA(4-) + FAD <=> H(+) + FADH2 + trans-dodec-2-enoyl-CoA(4-) | intracellular | 1.3.3.6, 1.3.8.7, 1.3.8.8, 1.3.99.-, 1.3.99.13, 1.3.99.3 | CFU_1137 or CFU_1206 | -
MNXR54962_i: Octanoyl-CoA:oxygen 2-oxidoreductase | H(+) + octanoyl-CoA(4-) + FAD <=> H(+) + FADH2 + trans-oct-2-enoyl-CoA | intracellular | 1.3.3.6, 1.3.8.7, 1.3.8.8, 1.3.99.-, 1.3.99.13, 1.3.99.3 | CFU_1137 or CFU_1206 | -
MNXR54961_i: Hexanoyl-CoA:(acceptor) 2,3-oxidoreductase | H(+) + FADH2 + trans-hex-2-enoyl-CoA <=> H(+) + hexanoyl-CoA + FAD | intracellular | 1.3.3.6, 1.3.8.1, 1.3.8.7, 1.3.8.8, 1.3.99.-, 1.3.99.13, 1.3.99.2, 1.3.99.3 | CFU_1137 or CFU_1206 | -
MNXR54960_i: Butanoyl-CoA:oxygen 2-oxidoreductase | H(+) + crotonoyl-CoA(4-) + FADH2 <=> H(+) + butanoyl-CoA + FAD | intracellular | 1.3.3.6, 1.3.8.1, 1.3.8.7, 1.3.99.-, 1.3.99.2, 1.3.99.3 | CFU_1137 or CFU_1206 | -
MNXR41664_i: cis,cis-3,6-Dodecadienoyl-CoA delta3-cis-delta2-trans-isomerase | trans,cis-Lauro-2,6-dienoyl-CoA <=> cis,cis-3,6-Dodecadienoyl-CoA | intracellular | 5.3.3.8 | CFU_1211 | -
MNXR55598_i: Glutaryl-CoA:(acceptor) 2,3-oxidoreductase (decarboxylating) | H(+) + CO(2) + crotonoyl-CoA(4-) + FADH2 <=> 2 H(+) + glutaryl-CoA(5-) + FAD | intracellular | 1.3.8.6, 1.3.99.7 | CFU_2597 | -
MNXR2003_i: Palmitate:CoA ligase (AMP-forming) | diphosphate(3-) + AMP + palmitoyl-CoA <=> palmitate + CoA + ATP | intracellular | 6.2.1.12, 6.2.1.3 | CFU_2562 or CFU_3992 or MetaCyc_GJNH_1904_MONOMER | -

Genes: CFU_1137, CFU_1206, CFU_0534, CFU_1211, CFU_0708, CFU_2001, MetaCyc_GJNH_2013_MONOMER, MetaCyc_GJNH_1218_MONOMER, CFU_0489, CFU_1212, CFU_3460, CFU_4265, CFU_0535, MetaCyc_GJNH_535_MONOMER, MetaCyc_GJNH_537_MONOMER, MetaCyc_GJNH_551_MONOMER, MetaCyc_GJNH_552_MONOMER, MetaCyc_GJNH_709_MONOMER, MetaCyc_GJNH_2014_MONOMER, MetaCyc_GJNH_2761_MONOMER, CFU_0845, CFU_0345, MetaCyc_GJNH_851_MONOMER, CFU_2422, CFU_3297, MetaCyc_GJNH_1521_MONOMER, MetaCyc_GJNH_2248_MONOMER, MetaCyc_GJNH_3185_MONOMER, MetaCyc_GJNH_3719_MONOMER, CFU_2597, CFU_1655, CFU_2195, CFU_2272, CFU_3809, MetaCyc_GJNH_640_MONOMER, MetaCyc_GJNH_324_MONOMER, MetaCyc_GJNH_1665_MONOMER, MetaCyc_GJNH_2205_MONOMER, MetaCyc_GJNH_2281_MONOMER, CFU_2562, CFU_3992, MetaCyc_GJNH_1904_MONOMER